Organism: Cucumis sativus L.
Source: MapMan bin assignment (PLAZA 5.0)

Porphobilinogen synthase (1):
CsaV3_2G033150

Porphobilinogen deaminase (1):
CsaV3_3G031800

Synthase (1):
CsaV3_2G028140

MapMan bin: Coenzyme metabolism > tetrapyrrol biosynthesis > uroporphyrinogen III formation
Identifier: 7.12.2
Parent bin: Coenzyme metabolism > tetrapyrrol biosynthesis
Child terms with annotated genes: Coenzyme metabolism > tetrapyrrol biosynthesis > uroporphyrinogen III formation > porphobilinogen synthase (1); Coenzyme metabolism > tetrapyrrol biosynthesis > uroporphyrinogen III formation > porphobilinogen deaminase (1); Coenzyme metabolism > tetrapyrrol biosynthesis > uroporphyrinogen III formation > uroporphyrinogen III synthase (1)
